Malonyl-CoA biosynthesis in Paenimyroides ummariense

Class: Lipid metabolism. Proteins placed by automatic annotation (unreviewed entries).

Sub-pathway: malonyl-CoA from acetyl-CoA
Step 1 of 1: biotin carboxylase (EC 6.3.4.14). Genes: SAMN05421741_1101 (A0A1I5BGF9)
  N(6)-biotinyl-L-lysyl-[protein] + hydrogencarbonate + ATP = N(6)-carboxybiotinyl-L-lysyl-[protein] + ADP + phosphate + H(+) [RHEA:13501]
Step 1 of 1: acetyl-CoA carboxytransferase (EC 2.1.3.15). Genes: accA (SAMN05421741_103129, A0A1I4XTB3), accD (SAMN05421741_108104, A0A1I5AMT4)
  N(6)-carboxybiotinyl-L-lysyl-[protein] + acetyl-CoA = N(6)-biotinyl-L-lysyl-[protein] + malonyl-CoA [RHEA:54728]

Not placed at a step:
Other members. Genes: SAMN05421741_102178 (A0A1I4X8G1)
